# Photosynthesis > photophosphorylation > photosystem I > PS-I complex > component PsaD

Organism: Spirodela polyrhiza
Source: MapMan bin assignment (MapMan store resource 545)

Genes assigned to this bin (1):
- spipo9g0011900

Identifier: 1.1.4.2.4
Parent bin: Photosynthesis > photophosphorylation > photosystem I > PS-I complex
